One subsystem of AGORA2 Dorea longicatena ERR1022383, a genome-scale metabolic model of Dorea longicatena ERR1022383, version 2.01: 10 reactions and 29 genes.

- 2 Acetyl-CoA <=> Acetoacetyl-CoA + CoA in the cytosol. Acetyl Coenzyme A C-Acetyltransferase (EC 2.3.1.9), encoded by ERR1022383.contigs.RAST.CDS.713.
- chorismate + L-glutamine => anthranilate + L-glutamate + H+ + Pyruvate in the cytosol. anthranilate synthase (EC 4.1.3.27), encoded by (ERR1022383.contigs.RAST.CDS.3064 or ERR1022383.contigs.RAST.CDS.1637 or ERR1022383.contigs.RAST.CDS.6526 or ERR1022383.contigs.RAST.CDS.1636 or ERR1022383.contigs.RAST.CDS.5487 or ERR1022383.contigs.RAST.CDS.320) and (ERR1022383.contigs.RAST.CDS.6525 or ERR1022383.contigs.RAST.CDS.319 or ERR1022383.contigs.RAST.CDS.5488).
- anthranilate + 5-Phospho-alpha-D-ribose 1-diphosphate => Diphosphate + N-(5-Phospho-D-ribosyl)anthranilate in the cytosol. anthranilate phosphoribosyltransferase (EC 2.4.2.18), encoded by ERR1022383.contigs.RAST.CDS.6524 or ERR1022383.contigs.RAST.CDS.318 or ERR1022383.contigs.RAST.CDS.5489.
- N-(5-Phospho-D-ribosyl)anthranilate <=> 1-(2-Carboxyphenylamino)-1-deoxy-D-ribulose 5-phosphate in the cytosol. phosphoribosylanthranilate isomerase (EC 5.3.1.24), encoded by ERR1022383.contigs.RAST.CDS.316 or ERR1022383.contigs.RAST.CDS.5491 or ERR1022383.contigs.RAST.CDS.6522.
- 1-(2-Carboxyphenylamino)-1-deoxy-D-ribulose 5-phosphate + H+ => C-(3-Indolyl)-glycerol 3-phosphate + CO2 + H2O in the cytosol. indole-3-glycerol-phosphate synthase (EC 4.1.1.48), encoded by ERR1022383.contigs.RAST.CDS.317 or ERR1022383.contigs.RAST.CDS.5490 or ERR1022383.contigs.RAST.CDS.6523.
- C-(3-Indolyl)-glycerol 3-phosphate + L-serine => Glyceraldehyde 3-phosphate + H2O + L-tryptophan in the cytosol. tryptophan synthase (indoleglycerol phosphate) (EC 4.2.1.20), encoded by (ERR1022383.contigs.RAST.CDS.1639 or ERR1022383.contigs.RAST.CDS.5493 or ERR1022383.contigs.RAST.CDS.6521 or ERR1022383.contigs.RAST.CDS.1640 or ERR1022383.contigs.RAST.CDS.314) and (ERR1022383.contigs.RAST.CDS.5492 or ERR1022383.contigs.RAST.CDS.315 or ERR1022383.contigs.RAST.CDS.1638 or ERR1022383.contigs.RAST.CDS.6527).
- C-(3-Indolyl)-glycerol 3-phosphate <=> Glyceraldehyde 3-phosphate + Indole in the cytosol. (1S,2R)-1-C-(indol-3-yl)glycerol 3-phosphate (EC 4.2.1.20), encoded by (ERR1022383.contigs.RAST.CDS.6521 or ERR1022383.contigs.RAST.CDS.5493 or ERR1022383.contigs.RAST.CDS.1639 or ERR1022383.contigs.RAST.CDS.1640 or ERR1022383.contigs.RAST.CDS.314) and (ERR1022383.contigs.RAST.CDS.1638 or ERR1022383.contigs.RAST.CDS.6527 or ERR1022383.contigs.RAST.CDS.5492 or ERR1022383.contigs.RAST.CDS.315).
- Indole + L-serine => H2O + L-tryptophan in the cytosol. tryptophan synthase (indole) (EC 4.2.1.122, 4.2.1.20), encoded by (ERR1022383.contigs.RAST.CDS.6521 or ERR1022383.contigs.RAST.CDS.5493 or ERR1022383.contigs.RAST.CDS.1639 or ERR1022383.contigs.RAST.CDS.314 or ERR1022383.contigs.RAST.CDS.1640) and (ERR1022383.contigs.RAST.CDS.5492 or ERR1022383.contigs.RAST.CDS.315 or ERR1022383.contigs.RAST.CDS.1638 or ERR1022383.contigs.RAST.CDS.6527).
- H2O + L-tryptophan => Indole + Ammonium + Pyruvate in the cytosol. Tryptophanase (L-tryptophan) irreversible, encoded by ERR1022383.contigs.RAST.CDS.14762.
- chorismate + Ammonium => anthranilate + H2O + H+ + Pyruvate in the cytosol. anthranilate synthase 2 (EC 4.1.3.27), encoded by (ERR1022383.contigs.RAST.CDS.6525 or ERR1022383.contigs.RAST.CDS.5488 or ERR1022383.contigs.RAST.CDS.319) and (ERR1022383.contigs.RAST.CDS.1637 or ERR1022383.contigs.RAST.CDS.6526 or ERR1022383.contigs.RAST.CDS.3064 or ERR1022383.contigs.RAST.CDS.1636 or ERR1022383.contigs.RAST.CDS.320 or ERR1022383.contigs.RAST.CDS.5487).

Genes: ERR1022383.contigs.RAST.CDS.713, ERR1022383.contigs.RAST.CDS.6524, ERR1022383.contigs.RAST.CDS.318, ERR1022383.contigs.RAST.CDS.5489, ERR1022383.contigs.RAST.CDS.3064, ERR1022383.contigs.RAST.CDS.1637, ERR1022383.contigs.RAST.CDS.6526, ERR1022383.contigs.RAST.CDS.1636, ERR1022383.contigs.RAST.CDS.5487, ERR1022383.contigs.RAST.CDS.320, ERR1022383.contigs.RAST.CDS.6525, ERR1022383.contigs.RAST.CDS.319, ERR1022383.contigs.RAST.CDS.5488, ERR1022383.contigs.RAST.CDS.317, ERR1022383.contigs.RAST.CDS.5490, ERR1022383.contigs.RAST.CDS.6523, ERR1022383.contigs.RAST.CDS.316, ERR1022383.contigs.RAST.CDS.5491, ERR1022383.contigs.RAST.CDS.6522, ERR1022383.contigs.RAST.CDS.14762, ERR1022383.contigs.RAST.CDS.1639, ERR1022383.contigs.RAST.CDS.5493, ERR1022383.contigs.RAST.CDS.6521, ERR1022383.contigs.RAST.CDS.1640, ERR1022383.contigs.RAST.CDS.314, ERR1022383.contigs.RAST.CDS.5492, ERR1022383.contigs.RAST.CDS.315, ERR1022383.contigs.RAST.CDS.1638, ERR1022383.contigs.RAST.CDS.6527

Subsystem: Tryptophan metabolism